Tetrahydrofolate interconversion in Ursus americanus

Class: One-carbon metabolism. Proteins placed by automatic annotation (unreviewed entries).

Member: glycine hydroxymethyltransferase (EC 2.1.2.1). Genes: ENSUAMG00000003001.1 (A0A452QES1), SHMT1 (A0A452R517), SHMT2 (A0A452S4T9)
  (6R)-5,10-methylene-5,6,7,8-tetrahydrofolate + glycine + H2O = (6S)-5,6,7,8-tetrahydrofolate + L-serine [RHEA:15481]
Member: methylenetetrahydrofolate reductase (NADPH) (EC 1.5.1.53); methylenetetrahydrofolate reductase [NAD(P)H] (EC 1.5.1.20). Genes: MTHFR (A0A452RY17)
  (6S)-5-methyl-5,6,7,8-tetrahydrofolate + NADP(+) = (6R)-5,10-methylene-5,6,7,8-tetrahydrofolate + NADPH + H(+) [RHEA:19817]
Member: formate--tetrahydrofolate ligase (EC 6.3.4.3). Genes: MTHFD1L (A0A452RIG0)
  (6S)-5,6,7,8-tetrahydrofolate + formate + ATP = (6R)-10-formyltetrahydrofolate + ADP + phosphate [RHEA:20221]
Member: methenyltetrahydrofolate cyclohydrolase (EC 3.5.4.9); formate--tetrahydrofolate ligase (EC 6.3.4.3). Genes: MTHFD1 (A0A452S4N0)
  (6R)-5,10-methenyltetrahydrofolate + H2O = (6R)-10-formyltetrahydrofolate + H(+) [RHEA:23700]
  (6S)-5,6,7,8-tetrahydrofolate + formate + ATP = (6R)-10-formyltetrahydrofolate + ADP + phosphate [RHEA:20221]
Other members. Genes: MTHFD1L (A0A452RIP5)
